# RNA processing > organelle machinery > RNA modification > C-to-U RNA editing > PPR-type RNA editing factor activities > RNA editing factor (AEF1)

Organism: Punica granatum
Source: MapMan bin assignment (PLAZA 5.0)

Genes assigned to this bin (1):
- PGR102G2228

Identifier: 16.11.3.3.4.43
Parent bin: RNA processing > organelle machinery > RNA modification > C-to-U RNA editing > PPR-type RNA editing factor activities
